Organism: Panthera leo. Proteins placed by automatic annotation (unreviewed entries).

Member: protein-synthesizing GTPase (EC 3.6.5.3). Genes: GFM1 (A0A8C8XGQ9)
  GTP + H2O = GDP + phosphate + H(+) [RHEA:19669]

Pathway: polypeptide chain elongation (protein biosynthesis) in Panthera leo.
